# Carbohydrate metabolism > nucleotide sugar biosynthesis > UDP-L-arabinose biosynthesis > salvage biosynthesis

Organism: Physcomitrium patens
Source: MapMan bin assignment (PLAZA 5.0)

Carbohydrate metabolism > nucleotide sugar biosynthesis > UDP-L-arabinose biosynthesis > salvage biosynthesis > L-arabinose kinase (2):
- LOC112293914 (L-arabinokinase)
- Pp3c6_8620

Identifier: 3.13.7.2
Parent bin: Carbohydrate metabolism > nucleotide sugar biosynthesis > UDP-L-arabinose biosynthesis
Child terms with annotated genes: Carbohydrate metabolism > nucleotide sugar biosynthesis > UDP-L-arabinose biosynthesis > salvage biosynthesis > L-arabinose kinase (2)
